Tricarboxylic acid cycle in Pelosinus propionicus DSM 13327

Class: Carbohydrate metabolism. Proteins placed by automatic annotation (unreviewed entries).

Sub-pathway: (S)-malate from fumarate
Step 1 of 1: fumarate hydratase (EC 4.2.1.2). Genes: fumC (SAMN04490355_100876, A0A1I4III9)
  (S)-malate = fumarate + H2O [RHEA:12460]

Not placed at a step:
Other members. Genes: SAMN04490355_10481 (A0A1I4NK94), SAMN04490355_10482 (A0A1I4NKU2), SAMN04490355_105712 (A0A1I4P4X5)
